Pathway: One carbon pool by folate - Chryseobacterium taklimakanense
KEGG pathway ctak00670
Organism: Chryseobacterium taklimakanense (Prokaryotes > Bacteria > Bacteroidota > Chryseobacterium)
Projected from a reference pathway through KEGG orthologs, so not all of it need apply to this organism.
Class: Metabolism > Metabolism of cofactors and vitamins

C1-unit interconversion, prokaryotes (module M00140, complete in this genome)
(1) Tetrahydrofolate <=> 5,10-Methylenetetrahydrofolate. 5,10-Methylenetetrahydrofolate + Glycine + H2O <=> Tetrahydrofolate + L-Serine (R00945, EC 2.1.2.1). Catalysed by glycine hydroxymethyltransferase: glyA (4412677_02078).
(2) 5,10-Methylenetetrahydrofolate <=> 5,10-Methenyltetrahydrofolate. 5,10-Methylenetetrahydrofolate + NADP+ <=> 5,10-Methenyltetrahydrofolate + NADPH (R01220, EC 1.5.1.5). Catalysed by methylenetetrahydrofolate dehydrogenase (NADP+) / methenyltetrahydrofolate cyclohydrolase: folD (4412677_01436).
(3) 5,10-Methenyltetrahydrofolate <=> 10-Formyltetrahydrofolate. 5,10-Methenyltetrahydrofolate + H2O <=> 10-Formyltetrahydrofolate + H+ (R01655, EC 3.5.4.9). Catalysed by methylenetetrahydrofolate dehydrogenase (NADP+) / methenyltetrahydrofolate cyclohydrolase: folD.
(4) 10-Formyltetrahydrofolate <=> Tetrahydrofolate. Tetrahydrofolate + Formate + ATP <=> ADP + Orthophosphate + 10-Formyltetrahydrofolate (R00943, EC 6.3.4.3). Catalysed by formate--tetrahydrofolate ligase: fhs (4412677_02501).

Cysteine biosynthesis, homocysteine + serine => cysteine (module M00338, complete in this genome)
(1) L-Serine + L-Homocysteine => L-Cystathionine. L-Serine + L-Homocysteine <=> L-Cystathionine + H2O (R01290, EC 4.2.1.22). Catalysed by cystathionine beta-synthase: cbs_1 (4412677_00497), cbs_2 (4412677_00900).
(2) L-Cystathionine => L-Cysteine. L-Cystathionine + H2O <=> L-Cysteine + Ammonia + 2-Oxobutanoate (R01001, EC 4.4.1.1). Catalysed by cystathionine gamma-lyase: metC (4412677_00992).

Methionine degradation (module M00035, partly present)
(1) L-Methionine => S-Adenosyl-L-methionine. Orthophosphate + Diphosphate + S-Adenosyl-L-methionine <=> ATP + L-Methionine + H2O (R00177, EC 2.5.1.6). Catalysed by S-adenosylmethionine synthetase: metK (4412677_01390).
(2) S-Adenosyl-L-methionine => S-Adenosyl-L-homocysteine. Reaction R04858. No gene is listed for this step.
(3) S-Adenosyl-L-homocysteine => L-Homocysteine. S-Adenosyl-L-homocysteine + H2O <=> Adenosine + L-Homocysteine (R00192, EC 3.13.2.1). Catalysed by adenosylhomocysteinase: ahcY (4412677_00701).
(4) L-Serine + L-Homocysteine => L-Cystathionine. Reaction R01290 (cbs_1, cbs_2), as in step 1 of module M00338.

Further reactions
5-Methyltetrahydrofolate <=> Tetrahydrofolate. 5-Methyltetrahydrofolate + L-Homocysteine <=> Tetrahydrofolate + L-Methionine (R00946, EC 2.1.1.13). Catalysed by 5-methyltetrahydrofolate--homocysteine methyltransferase: metH_1 (4412677_01960), metH_2 (4412677_01962).
Tetrahydrofolate <=> 5,10-Methylenetetrahydrofolate. [Protein]-S8-aminomethyldihydrolipoyllysine + Tetrahydrofolate <=> Dihydrolipoylprotein + 5,10-Methylenetetrahydrofolate + Ammonia (R04125, EC 2.1.2.10). Catalysed by glycine cleavage system T protein (aminomethyltransferase): gcvT (4412677_02644).
5,10-Methylenetetrahydrofolate <=> Dihydrofolate. dUMP + 5,10-Methylenetetrahydrofolate <=> Dihydrofolate + dTMP (R02101, EC 2.1.1.45). Catalysed by thymidylate synthase: thyA (4412677_00974).
Dihydrofolate <=> Tetrahydrofolate. Tetrahydrofolate + NAD+ <=> Dihydrofolate + NADH + H+ (R00936, EC 1.5.1.3). Catalysed by dihydrofolate reductase: dhfrIII (4412677_01217), dfrA (4412677_02204).
Dihydrofolate <=> Tetrahydrofolate. Tetrahydrofolate + NADP+ <=> Dihydrofolate + NADPH + H+ (R00939, EC 1.5.1.3). Catalysed by dihydrofolate reductase: dhfrIII, dfrA.
5,10-Methylenetetrahydrofolate => 5-Methyltetrahydrofolate. 5-Methyltetrahydrofolate + NAD+ <=> 5,10-Methylenetetrahydrofolate + NADH + H+ (R07168, EC 1.5.1.54). Catalysed by methylenetetrahydrofolate reductase (NADH): metF (4412677_01963).
5,10-Methenyltetrahydrofolate => Folinic acid. Folinic acid <=> 5,10-Methenyltetrahydrofolate + H2O (R02300, EC 2.1.2.10). Catalysed by glycine cleavage system T protein (aminomethyltransferase): gcvT.
Folinic acid => 5,10-Methenyltetrahydrofolate. ATP + Folinic acid + H+ <=> ADP + Orthophosphate + 5,10-Methenyltetrahydrofolate (R02301, EC 6.3.3.2). Catalysed by 5-formyltetrahydrofolate cyclo-ligase: yqgN (4412677_01881).
5,10-Methenyltetrahydrofolate => Tetrahydrofolate. 5'-Phosphoribosylglycinamide + 5,10-Methenyltetrahydrofolate + H2O <=> 5'-Phosphoribosyl-N-formylglycinamide + Tetrahydrofolate (R04326, EC 2.1.2.2). Catalysed by phosphoribosylglycinamide formyltransferase 1: purN (4412677_02666).
10-Formyltetrahydrofolate <=> Tetrahydrofolate. 10-Formyltetrahydrofolate + 5'-Phosphoribosylglycinamide <=> Tetrahydrofolate + 5'-Phosphoribosyl-N-formylglycinamide (R04325, EC 2.1.2.2). Catalysed by phosphoribosylglycinamide formyltransferase 1: purN.
10-Formyltetrahydrofolate <=> Tetrahydrofolate. 10-Formyltetrahydrofolate + 1-(5'-Phosphoribosyl)-5-amino-4-imidazolecarboxamide <=> Tetrahydrofolate + 1-(5'-Phosphoribosyl)-5-formamido-4-imidazolecarboxamide (R04560, EC 2.1.2.3). Catalysed by phosphoribosylaminoimidazolecarboxamide formyltransferase / IMP cyclohydrolase: purH (4412677_02668).
Folate => Tetrahydrofolate. Tetrahydrofolate + 2 NAD+ <=> Folate + 2 NADH + 2 H+ (R00937, EC 1.5.1.3). Catalysed by dihydrofolate reductase: dhfrIII, dfrA.
Folate => Tetrahydrofolate. Tetrahydrofolate + 2 NADP+ <=> Folate + 2 NADPH + 2 H+ (R00940, EC 1.5.1.3). Catalysed by dihydrofolate reductase: dhfrIII, dfrA.
Folate <=> Dihydrofolate. Dihydrofolate + NAD+ <=> Folate + NADH + H+ (R02235, EC 1.5.1.3). Catalysed by dihydrofolate reductase: dhfrIII, dfrA.
Folate <=> Dihydrofolate. Dihydrofolate + NADP+ <=> Folate + NADPH + H+ (R02236, EC 1.5.1.3). Catalysed by dihydrofolate reductase: dhfrIII, dfrA.

Other genes on the map
gcvP (4412677_00723): Glycine dehydrogenase [decarboxylating] [K00281; EC 1.4.4.2]
4412677_00013: Dihydrolipoyl dehydrogenase [K00382; EC 1.8.1.4]
pdhD (4412677_00210): Dihydrolipoyl dehydrogenase [K00382; EC 1.8.1.4]
lpd (4412677_02126): Dihydrolipoyl dehydrogenase [K00382; EC 1.8.1.4]
lpd3 (4412677_02135): Dihydrolipoyl dehydrogenase 3 [K00382; EC 1.8.1.4]
gcvH_1 (4412677_00937): Octanoyl/lipoyl carrier protein [K02437]
gcvH_2 (4412677_02255): Octanoyl/lipoyl carrier protein [K02437]

Modules complete in this genome
C1-unit interconversion, prokaryotes (M00140)
Cysteine biosynthesis, homocysteine + serine => cysteine (M00338)
Glycine cleavage system (M00621)
